# protein > folding > chaperones and co-chaperones > HSP60s;protein > folding

Organism: Chlamydomonas reinhardtii
Source: MapMan bin assignment (MapMan 3, JGI v5.5)

Genes assigned to this bin (8):
- CHLRE_10g443250v5 (uncharacterized protein)
- CHLRE_01g026550v5 (uncharacterized protein)
- CHLRE_09g397200v5 (uncharacterized protein)
- CHLRE_10g439100v5 (uncharacterized protein)
- CHLRE_03g168450v5 (uncharacterized protein)
- CHLRE_05g234639v5 (uncharacterized protein)
- CHLRE_06g309100v5 (uncharacterized protein)
- CHLRE_09g416750v5 (uncharacterized protein)

Parent bin: protein > folding > chaperones and co-chaperones > HSP60s;protein
